# Nutrient uptake > metal homeostasis > copper > uptake transport > copper chaperone (CCH)

Organism: Vanilla planifolia
Source: MapMan bin assignment (PLAZA 5.0)

Genes assigned to this bin (1):
- HPP92_009046

Identifier: 25.4.3.2.2
Parent bin: Nutrient uptake > metal homeostasis > copper > uptake transport
